L-histidine degradation into L-glutamate in Chitinophaga flava

Class: Amino-acid degradation. Proteins placed by automatic annotation (unreviewed entries).

Sub-pathway: N-formimidoyl-L-glutamate from L-histidine
Step 1 of 3: histidine ammonia-lyase (EC 4.3.1.3). Genes: hutH (DF182_06435, A0A365Y150)
  L-histidine = trans-urocanate + NH4(+) [RHEA:21232]
Step 2 of 3: urocanate hydratase (EC 4.2.1.49). Genes: hutU (DF182_06430, A0A365Y0U6)
  4-imidazolone-5-propanoate = trans-urocanate + H2O [RHEA:13101]

Sub-pathway: L-glutamate from N-formimidoyl-L-glutamate (hydrolase route)
Step 1 of 1: formimidoylglutamase (EC 3.5.3.8). Genes: hutG (DF182_06420, A0A365Y0V7)
  N-formimidoyl-L-glutamate + H2O = formamide + L-glutamate [RHEA:22492]
